Viral life cycle - HIV-1 - Sphaerotilus microaerophilus
KEGG pathway smio03250
Organism: Sphaerotilus microaerophilus (Prokaryotes > Bacteria > Betaproteobacteria > Sphaerotilus)
Projected from a reference pathway through KEGG orthologs, so not all of it need apply to this organism.
Class: Genetic Information Processing > Information processing in viruses

Genes:
- ppiA (CATMQ487_21690): (GenBank) peptidyl-prolyl cis-trans isomerase [K03767; EC 5.2.1.8]
